# RNA biosynthesis > transcriptional regulation > NIN-like  transcription factor superfamily > transcription factor (NLP)

Organism: Arabidopsis thaliana
Source: MapMan bin assignment (PLAZA 5.0)

Genes assigned to this bin (9):
- AT2G43500 (Plant regulator RWP-RK family protein)
- AT1G20640 (Plant regulator RWP-RK family protein)
- AT4G38340 (Plant regulator RWP-RK family protein)
- AT1G64530 (Plant regulator RWP-RK family protein)
- AT2G17150 (Plant regulator RWP-RK family protein)
- NLP7 (NIN like protein 7)
- AT1G76350 (Plant regulator RWP-RK family protein)
- AT3G59580 (Plant regulator RWP-RK family protein)
- AT4G35270 (Plant regulator RWP-RK family protein)

Identifier: 15.5.6.2
Parent bin: RNA biosynthesis > transcriptional regulation > NIN-like  transcription factor superfamily
